Pathway: Glycine, serine and threonine metabolism - Microbulbifer harenosus CGMCC 1.13584
KEGG pathway mhau00260
Organism: Microbulbifer harenosus CGMCC 1.13584
Projected from a reference pathway through KEGG orthologs, so not all of it need apply to this organism.
Only part of this genome's gene assignments is listed here.
Class: Metabolism > Amino acid metabolism

[Glycine cleavage system (module M00621, partly present)]
1. Glycine + Lipoylprotein => [Protein]-S8-aminomethyldihydrolipoyllysine + CO2. Reaction R03425.
2. [Protein]-S8-aminomethyldihydrolipoyllysine + Tetrahydrofolate <=> Dihydrolipoylprotein + 5,10-Methylenetetrahydrofolate + Ammonia (R04125, EC 2.1.2.10). Catalysed by glycine cleavage system T protein (aminomethyltransferase): gcvT (ACONUD_13020).
3. Dihydrolipoylprotein => Lipoylprotein. Dihydrolipoylprotein + NAD+ <=> Lipoylprotein + NADH + H+ (R03815, EC 1.8.1.4). Catalysed by dihydrolipoyl dehydrogenase: lpdA (ACONUD_09065).
4. From the substrate of step 2: Glycine + Tetrahydrofolate => Ammonia + 5,10-Methylenetetrahydrofolate. Glycine + Tetrahydrofolate + NAD+ <=> 5,10-Methylenetetrahydrofolate + Ammonia + CO2 + NADH + H+ (R01221, EC 1.4.1.27). Catalysed by dihydrolipoyl dehydrogenase: lpdA; glycine cleavage system T protein (aminomethyltransferase): gcvT.
